Peptidoglycan biosynthesis in unclassified Prevotella (metagenomic species pangenome msp_1249)
Subsystem of Gut microbiome atlas model msp_1249, a genome-scale metabolic model of unclassified Prevotella (metagenomic species pangenome msp_1249). It holds 8 reactions.
The model file names no subsystems; reactions are grouped by the subsystem or pathway that their identifiers have in BiGG, VMH, KEGG or MetaCyc, so a group may be only a fragment of its pathway.

1. UDP-N-acetylmuramoyl-L-alanyl-D-glutamyl-L-lysine:alanyl-D-alanine (rxn03140), EC 6.3.2.10
   ATP + Ala-Ala + UDP-N-acetylmuramoyl-L-alanyl-D-glutamyl-L-lysine → ADP + Phosphate + H+ + UDP-N-acetylmuramoyl-L-alanyl-D-glutamyl-L-lysyl-D-alanyl-D-alanine  (cytosol)

2. UDP-N-acetylmuramoyl-L-alanyl-D-glutamyl-L-lysine:alanyl-D-alanine (rxn03141), EC 6.3.2.10
   ATP + Ala-Ala + UDP-N-acetylmuramoyl-L-alanyl-gamma-D-glutamyl-L-lysine → ADP + Phosphate + H+ + UDPMurAc(oyl-L-Ala-D-gamma-Glu-L-Lys-D-Ala-D-Ala)  (cytosol)

3. UDPMurAc(oyl-L-Ala-D-gamma-Glu-L-Lys-D-Ala-D-Ala):undecaprenyl- (rxn03903), EC 2.7.8.13
   Undecaprenylphosphate + UDPMurAc(oyl-L-Ala-D-gamma-Glu-L-Lys-D-Ala-D-Ala) ⇌ UMP + MurAc(oyl-L-Ala-D-gamma-Glu-L-Lys-D-Ala-D-Ala)-diphospho- undecaprenol  (cytosol)

4. UDPMurAc(oyl-L-Ala-D-gamma-Glu-L-Lys-D-Ala-D-Ala):undecaprenyl- (rxn03904), EC 2.7.8.13
   Undecaprenylphosphate + UDP-N-acetylmuramoyl-L-alanyl-D-glutamyl-6-carboxy-L-lysyl-D-alanyl- D-alanine ⇌ UMP + Undecaprenyl-diphospho-N-acetylmuramoyl-L-alanyl-D-glutamyl-meso-2-6-diaminopimeloyl-D-alanyl-D-alanine  (cytosol)

5. UDP-N-acetylglucosamine-N-acetylmuramyl-(pentapeptide)pyrophosphoryl-undecaprenol N-acetylglucosamine transferase (rxn03408), EC 2.4.1.227
   UDP-N-acetylglucosamine + Undecaprenyl-diphospho-N-acetylmuramoyl-L-alanyl-D-glutamyl-meso-2-6-diaminopimeloyl-D-alanyl-D-alanine ⇌ UDP + Undecaprenyl-diphospho-N-acetylmuramoyl--N-acetylglucosamine-L-ala-D-glu-meso-2-6-diaminopimeloyl-D-ala-D-ala  (cytosol)

6. UDP-N-acetylglucosamine-N-acetylmuramyl-(pentapeptide)pyrophosphoryl-undecaprenol N-acetylglucosamine transferase (rxn03933), EC 2.4.1.227
   UDP-N-acetylglucosamine + MurAc(oyl-L-Ala-D-gamma-Glu-L-Lys-D-Ala-D-Ala)-diphospho- undecaprenol ⇌ UDP + Undecaprenyl-diphospho-N-acetylmuramoyl-(N-acetylglucosamine)-L-alanyl-gamma-D-glutamyl-L-lysyl-D-alanyl-D-alanine  (cytosol)

7. Undecaprenyl-diphospho-N-acetylmuramoyl-(N-acetylglucosamine)- (rxn03407), EC 6.3.1.2
   ATP + NH3 + Undecaprenyl-diphospho-N-acetylmuramoyl-(N-acetylglucosamine)-L-alanyl-gamma-D-glutamyl-L-lysyl-D-alanyl-D-alanine → ADP + Phosphate + H+ + Undecaprenyl-diphospho-N-acetylmuramoyl-(N-acetylglucosamine)-L-alanyl-D-isoglutaminyl-L-lysyl-D-alanyl-D-alanine  (cytosol)

8. Undecaprenyl-diphosphate phosphohydrolase (rxn03901), EC 3.6.1.27
   H2O + Bactoprenyl diphosphate → Phosphate + H+ + Undecaprenylphosphate  (cytosol)